Riboflavin metabolism - Pseudomonas mosselii
KEGG pathway pmol00740
Organism: Pseudomonas mosselii (Prokaryotes > Bacteria > other Gammaproteobacteria > Pseudomonas)
Genes are placed on KEGG's reference pathway by orthology. The organism may not use every step.
Only part of this genome's gene assignments is listed here.
Class: Metabolism > Metabolism of cofactors and vitamins

Riboflavin biosynthesis, plants and bacteria, GTP => riboflavin/FMN/FAD (module M00125, complete in this genome)
(1) GTP => 2,5-Diamino-6-(5-phospho-D-ribosylamino)pyrimidin-4(3H)-one. GTP + 4 H2O <=> Formate + 2,5-Diamino-6-(5-phospho-D-ribosylamino)pyrimidin-4(3H)-one + 2 Orthophosphate (R00425, EC 3.5.4.25). Catalysed by GTP cyclohydrolase II: CLJ08_02170, ribA (CLJ08_15655); 3,4-dihydroxy 2-butanone 4-phosphate synthase / GTP cyclohydrolase II: ribB (CLJ08_15625).
(2) 2,5-Diamino-6-(5-phospho-D-ribosylamino)pyrimidin-4(3H)-one => 5-Amino-6-(5'-phosphoribosylamino)uracil. 2,5-Diamino-6-(5-phospho-D-ribosylamino)pyrimidin-4(3H)-one + H2O <=> 5-Amino-6-(5'-phosphoribosylamino)uracil + Ammonia (R03459, EC 3.5.4.26). Catalysed by diaminohydroxyphosphoribosylaminopyrimidine deaminase / 5-amino-6-(5-phosphoribosylamino)uracil reductase: ribD (CLJ08_02155), ribD (CLJ08_15615).
(3) 5-Amino-6-(5'-phosphoribosylamino)uracil => 5-Amino-6-(5'-phospho-D-ribitylamino)uracil. 5-Amino-6-(5'-phospho-D-ribitylamino)uracil + NADP+ <=> 5-Amino-6-(5'-phosphoribosylamino)uracil + NADPH + H+ (R03458, EC 1.1.1.193). Catalysed by diaminohydroxyphosphoribosylaminopyrimidine deaminase / 5-amino-6-(5-phosphoribosylamino)uracil reductase: ribD.
(4) 5-Amino-6-(5'-phospho-D-ribitylamino)uracil => 5-Amino-6-(1-D-ribitylamino)uracil. Reaction R07280.
(5) New starting compound: D-Ribulose 5-phosphate => L-3,4-Dihydroxybutan-2-one 4-phosphate. D-Ribulose 5-phosphate <=> L-3,4-Dihydroxybutan-2-one 4-phosphate + Formate (R07281, EC 4.1.99.12). Catalysed by 3,4-dihydroxy 2-butanone 4-phosphate synthase: ribB (CLJ08_15705); 3,4-dihydroxy 2-butanone 4-phosphate synthase / GTP cyclohydrolase II: ribB.
(6) 5-Amino-6-(1-D-ribitylamino)uracil + L-3,4-Dihydroxybutan-2-one 4-phosphate => 6,7-Dimethyl-8-(D-ribityl)lumazine. Reaction R04457.
(7) 6,7-Dimethyl-8-(D-ribityl)lumazine => Riboflavin. Reaction R00066.
(8) Riboflavin => FMN. ATP + Riboflavin <=> ADP + FMN (R00549, EC 2.7.1.26). Catalysed by riboflavin kinase / FMN adenylyltransferase: CLJ08_16785.
(9) FMN => FAD. ATP + FMN <=> Diphosphate + FAD (R00161, EC 2.7.7.2). Catalysed by riboflavin kinase / FMN adenylyltransferase: CLJ08_16785.

Further reactions
* FMN => Reduced FMN. Reduced FMN + NAD+ <=> FMN + NADH + H+ (R05705, EC 1.5.1.36). Catalysed by 4-hydroxyphenylacetate 3-hydroxylase, reductase component: CLJ08_26060.
* Reduced FMN => Dimethylbenzimidazole. Reduced FMN + Oxygen <=> Dimethylbenzimidazole + D-Erythrose 4-phosphate + H2O (R09083, EC 1.13.11.79). Catalysed by 5,6-dimethylbenzimidazole synthase: bluB (CLJ08_06225).
* Riboflavin => Reduced riboflavin. Reduced riboflavin + NAD+ <=> Riboflavin + NADH + H+ (R09750, EC 1.5.1.36). Catalysed by 4-hydroxyphenylacetate 3-hydroxylase, reductase component: CLJ08_26060.
* FAD => FADH2. FADH2 + NAD+ <=> FAD + NADH + H+ (R09748, EC 1.5.1.36). Catalysed by 4-hydroxyphenylacetate 3-hydroxylase, reductase component: CLJ08_26060.
* Dimethylallyl diphosphate => Dimethylallyl phosphate. Dimethylallyl diphosphate + H2O <=> Dimethylallyl phosphate + Orthophosphate (R12896, EC 3.6.1.-). Catalysed by ADP-ribose diphosphatase: nudF (CLJ08_10165).

Modules complete in this genome
* Riboflavin biosynthesis, plants and bacteria, GTP => riboflavin/FMN/FAD (M00125)
